Butanoate metabolism - Musca domestica (house fly)
KEGG pathway mde00650
Organism: Musca domestica (house fly) (Eukaryotes > Animals > Insects > Diptera)
Projected from a reference pathway through KEGG orthologs, so not all of it need apply to this organism.
Class: Metabolism > Carbohydrate metabolism

## GABA (gamma-Aminobutyrate) shunt (module M00027, complete in this genome)
1) L-Glutamate => 4-Aminobutanoate. L-Glutamate <=> 4-Aminobutanoate + CO2 (R00261, EC 4.1.1.15). Catalysed by glutamate decarboxylase: Gad1 (101901674).
2) 4-Aminobutanoate <=> Succinate semialdehyde. 4-Aminobutanoate + 2-Oxoglutarate <=> Succinate semialdehyde + L-Glutamate (R01648, EC 2.6.1.19). Catalysed by 4-aminobutyrate aminotransferase / (S)-3-amino-2-methylpropionate transaminase: Gabat (101890765).
3) Succinate semialdehyde => Succinate. Succinate semialdehyde + NAD+ + H2O <=> Succinate + NADH + H+ (R00713, EC 1.2.1.24). Catalysed by succinate-semialdehyde dehydrogenase: Ssadh (101900308).

## Ketone body biosynthesis, acetyl-CoA => acetoacetate/3-hydroxybutyrate/acetone (module M00088, partly present)
1) Acetyl-CoA <=> Acetoacetyl-CoA. 2 Acetyl-CoA <=> CoA + Acetoacetyl-CoA (R00238, EC 2.3.1.9). Catalysed by acetyl-CoA C-acetyltransferase: Acat1 (101891048), 101896285, Acat2 (101900357).
2) Acetoacetyl-CoA + Acetyl-CoA => (S)-3-Hydroxy-3-methylglutaryl-CoA. (S)-3-Hydroxy-3-methylglutaryl-CoA + CoA <=> Acetyl-CoA + H2O + Acetoacetyl-CoA (R01978, EC 2.3.3.10). Catalysed by hydroxymethylglutaryl-CoA synthase: 101892992.
3) (S)-3-Hydroxy-3-methylglutaryl-CoA => Acetoacetate + Acetyl-CoA. (S)-3-Hydroxy-3-methylglutaryl-CoA <=> Acetyl-CoA + Acetoacetate (R01360, EC 4.1.3.4). Catalysed by hydroxymethylglutaryl-CoA lyase: 101890803.
4) Acetoacetate <=> (R)-3-Hydroxybutanoate. (R)-3-Hydroxybutanoate + NAD+ <=> Acetoacetate + NADH + H+ (R01361, EC 1.1.1.30). Catalysed by 3-hydroxybutyrate dehydrogenase: 101890285.
5) From the product of step 3: Acetoacetate => Acetone. Reaction R01366. No gene is listed for this step.

## Further reactions
  Acetoacetate <=> Acetoacetyl-CoA. Succinyl-CoA + Acetoacetate <=> Succinate + Acetoacetyl-CoA (R00410, EC 2.8.3.5). Catalysed by 3-oxoacid CoA-transferase: SCOT (101888363).
  Butanoyl-CoA => Crotonoyl-CoA. Butanoyl-CoA + FAD <=> FADH2 + Crotonoyl-CoA (R01175, EC 1.3.8.1). Catalysed by butyryl-CoA dehydrogenase: 101894801, 101894967.
  Crotonoyl-CoA <=> (S)-3-Hydroxybutanoyl-CoA. (S)-3-Hydroxybutanoyl-CoA <=> Crotonoyl-CoA + H2O (R03026, EC 4.2.1.17). Catalysed by enoyl-CoA hydratase: Echs1 (101889661); enoyl-CoA hydratase / long-chain 3-hydroxyacyl-CoA dehydrogenase: Mtpalpha (101889137).
  2-Oxoglutarate => 2-Hydroxyglutarate. 2-Hydroxyglutarate + FAD <=> 2-Oxoglutarate + FADH2 (R03534, EC 1.1.99.2). Catalysed by 2-hydroxyglutarate dehydrogenase: 101896371, 131800906.

## Compounds on the reference map, across all species
Pyruvate; Acetyl-CoA; L-Glutamate; 2-Oxoglutarate; Succinate; Succinyl-CoA; Fumarate; Methanol; Butanoyl-CoA; Acetoacetate; Acetone; Succinate semialdehyde; Butanoic acid; Acetoacetyl-CoA; 4-Aminobutanoate; (S)-3-Hydroxy-3-methylglutaryl-CoA; (R)-Malate; Diacetyl; (R)-Acetoin; Crotonoyl-CoA; 4-Hydroxybutanoic acid; (R)-3-Hydroxybutanoate; (S)-3-Hydroxybutanoyl-CoA; Maleic acid; Butanal; (S)-Acetoin; Propan-2-ol; Vinylacetyl-CoA; Glutaconyl-1-CoA; Butanoylphosphate; 2-Hydroxyglutarate; (R,R)-Butane-2,3-diol; (S,S)-Butane-2,3-diol; 2-Hydroxyglutaryl-CoA; (R)-3-Hydroxybutanoyl-CoA; (R)-3-((R)-3-Hydroxybutanoyloxy)butanoate; (S)-2-Acetolactate; 1-Butanol; Poly-beta-hydroxybutyrate; 3-Butynoate; 3-Butyn-1-al; 3-Butyn-1-ol; 4-Hydroxybutyryl-CoA; Methyl acetate; meso-2,3-Butanediol; Propane; Butane

## Modules complete in this genome
  GABA (gamma-Aminobutyrate) shunt (M00027)

## Related pathways
  Glycolysis / Gluconeogenesis; Citrate cycle (TCA cycle); Alanine, aspartate and glutamate metabolism; Arginine and proline metabolism; Pyruvate metabolism; Vitamin B6 metabolism
